Uqcr10
Organism: Rattus norvegicus (translated from human by orthology)
Identifier: A0A9K3Y7E2

Regulation collected from pathway and interaction resources:
1. A0A0G2JSI8 regulates transcription of Uqcr10 [HTRIdb; PMID 20610535]